Cholesterol metabolism in Vibrio shilonii AK1
Subsystem of AGORA2 Vibrio shilonii AK1, a genome-scale metabolic model of Vibrio shilonii AK1, version 2.01. It holds 3 reactions and 2 genes.

1. Dimethylallyltranstransferase (DMATT), EC 2.5.1.1
   Dimethylallyl diphosphate + Isopentenyl diphosphate -> Geranyl diphosphate + Diphosphate  (cytosol)
   Genes: unknown genes and Vibrio_shilonii_AK1__.RAST.CDS.1405

2. Geranyltranstransferase (GRTT), EC 2.5.1.10
   Geranyl diphosphate + Isopentenyl diphosphate -> Farnesyl diphosphate + Diphosphate  (cytosol)
   Genes: Vibrio_shilonii_AK1__.RAST.CDS.1405 and unknown genes

3. Farnesyltranstransferase (Trans, Trans, Cis-Geranylgeranyl Diphosphate-Generating) (FT), EC 2.5.1.-
   Farnesyl diphosphate + Isopentenyl diphosphate -> Diphosphate + trans,trans,cis-Geranylgeranyl diphosphate  (cytosol)
   Genes: Vibrio_shilonii_AK1__.RAST.CDS.101